Organism: Desulfurobacterium thermolithotrophum DSM 11699, genome GCF_000191045.1 (Aquificota); 8 of 18 orthologous groups of one pathway present.

- GpsA, Glycerol-3-phosphate dehydrogenase (COG0240; EC 1.1.1.94): DESTER_RS04630 (WP_013638495.1, 327 aa)
- Dxr, 1-deoxy-D-xylulose 5-phosphate reductoisomerase (COG0743; EC 1.1.1.267): DESTER_RS01525 (WP_013637914.1, 372 aa)
- IspA, Geranylgeranyl pyrophosphate synthase (COG0142; EC 2.5.1.10): DESTER_RS00030 (WP_013637627.1, 294 aa), DESTER_RS07595 (WP_013639054.1, 324 aa)
- IspD, 2-C-methyl-D-erythritol 4-phosphate cytidylyltransferase (COG1211; EC 2.7.7.60): DESTER_RS03615 (WP_013638304.1, 227 aa)
- IspE, 4-diphosphocytidyl-2-C-methyl-D-erythritol 2-phosphate synthase (COG1947; EC 2.7.1.148): DESTER_RS07370 (WP_013639018.1, 280 aa)
- IspF, 2-C-methyl-D-erythritol 2,4-cyclodiphosphate synthase (COG0245; EC 4.6.1.12): DESTER_RS02930 (WP_013638174.1, 158 aa)
- IspG, 4-hydroxy-3-methylbut-2-enyl diphosphate synthase IspG/GcpE (COG0821; EC 1.17.7.1;EC 1.17.7.3): DESTER_RS05730 (WP_013638708.1, 356 aa)
- IspH, 4-Hydroxy-3-methylbut-2-enyl diphosphate reductase IspH (COG0761; EC 1.17.7.4): DESTER_RS00160 (WP_013637653.1, 299 aa)
Not found in this genome: GlpA (COG0578), DAK1 (COG2376), GldA (COG0371), PksG (COG3425), HMG1 (COG1257), ERG12 (COG1577), ERG8 (COG3890), MVD1 (COG3407), Idi (COG1443), LldD (COG1304)

Pathway or system: Isoprenoid biosynthesis.
